D-alanine biosynthesis in Saccharopolyspora gloriosae

Class: Amino-acid biosynthesis. Proteins placed by automatic annotation (unreviewed entries).

Sub-pathway: D-alanine from L-alanine
Step 1 of 1: alanine racemase (EC 5.1.1.1). Genes: BJ969_005143 (A0A840NPZ3)
  L-alanine = D-alanine [RHEA:20249]
